Thiamine diphosphate biosynthesis in Campylobacter gracilis RM3268

Class: Cofactor biosynthesis. Proteins placed by automatic annotation (unreviewed entries).

Sub-pathway: thiamine phosphate from 4-amino-2-methyl-5-diphosphomethylpyrimidine and 4-methyl-5-(2-phosphoethyl)-thiazole
Step 1 of 1: thiamine phosphate synthase (EC 2.5.1.3). Genes: thiE (CAMGR0001_0460, C8PHL5)
  2-(2-carboxy-4-methylthiazol-5-yl)ethyl phosphate + 4-amino-2-methyl-5-(diphosphooxymethyl)pyrimidine + 2 H(+) = thiamine phosphate + CO2 + diphosphate [RHEA:47848]
  4-methyl-5-(2-phosphooxyethyl)-thiazole + 4-amino-2-methyl-5-(diphosphooxymethyl)pyrimidine + H(+) = thiamine phosphate + diphosphate [RHEA:22328]
  2-[(2R,5Z)-2-carboxy-4-methylthiazol-5(2H)-ylidene]ethyl phosphate + 4-amino-2-methyl-5-(diphosphooxymethyl)pyrimidine + 2 H(+) = thiamine phosphate + CO2 + diphosphate [RHEA:47844]

Sub-pathway: thiamine diphosphate from thiamine phosphate
Step 1 of 1: thiamine-phosphate kinase (EC 2.7.4.16). Genes: thiL (CAMGR0001_2582, C8PEU3)
  thiamine phosphate + ATP = thiamine diphosphate + ADP [RHEA:15913]

Not placed at a step:
Member: phosphomethylpyrimidine synthase (EC 4.1.99.17). Genes: thiC (CAMGR0001_0564, C8PHW8)
  5-amino-1-(5-phospho-beta-D-ribosyl)imidazole + S-adenosyl-L-methionine = 4-amino-2-methyl-5-(phosphooxymethyl)pyrimidine + CO + 5'-deoxyadenosine + formate + L-methionine + 3 H(+) [RHEA:24840]
Member: thiazole synthase (EC 2.8.1.10). Genes: thiG (CAMGR0001_0582, C8PHY6)
  [ThiS sulfur-carrier protein]-C-terminal-Gly-aminoethanethioate + 2-iminoacetate + 1-deoxy-D-xylulose 5-phosphate = [ThiS sulfur-carrier protein]-C-terminal Gly-Gly + 2-[(2R,5Z)-2-carboxy-4-methylthiazol-5(2H)-ylidene]ethyl phosphate + 2 H2O + H(+) [RHEA:26297]
Other members. Genes: thiD (CAMGR0001_0138, C8PKC3)
